1-deoxy-D-xylulose 5-phosphate biosynthesis in Bermanella marisrubri

Class: Metabolic intermediate biosynthesis. Proteins placed by automatic annotation (unreviewed entries).

Sub-pathway: 1-deoxy-D-xylulose 5-phosphate from D-glyceraldehyde 3-phosphate and pyruvate
Step 1 of 1: 1-deoxy-D-xylulose-5-phosphate synthase (EC 2.2.1.7). Genes: dxs (RED65_15808, Q1N245)
  D-glyceraldehyde 3-phosphate + pyruvate + H(+) = 1-deoxy-D-xylulose 5-phosphate + CO2 [RHEA:12605]
